Pathway: Carotenoid biosynthesis - Haloferax gibbonsii
KEGG pathway hgi00906
Organism: Haloferax gibbonsii (Prokaryotes > Archaea > Methanobacteriota > Haloferax)
The steps and any description are KEGG's general ones. This genome's genes are matched to them by orthology.
Only part of this genome's gene assignments is listed here.
Class: Metabolism > Metabolism of terpenoids and polyketides

Bacterioruberin biosynthesis, archaea, lycopene => bacterioruberin (module M01041, complete in this genome)
Step 1: Lycopene => Dihydroisopentenyldehydrorhodopin. Dimethylallyl diphosphate + Lycopene + H2O <=> Dihydroisopentenyldehydrorhodopin + Diphosphate (R12285, EC 2.5.1.150). Catalysed by lycopene elongase/hydratase (dihydrobisanhydrobacterioruberin-forming): ubiA (ABY42_12665).
Step 2: Dihydroisopentenyldehydrorhodopin => Isopentenyldehydrorhodopin. Dihydroisopentenyldehydrorhodopin + Acceptor <=> Isopentenyldehydrorhodopin + Reduced acceptor (R12708, EC 1.3.99.37). Catalysed by 1-hydroxy-2-isopentenylcarotenoid 3,4-desaturase: ABY42_12670.
Step 3: Isopentenyldehydrorhodopin => Dihydrobisanhydrobacterioruberin. Dimethylallyl diphosphate + Isopentenyldehydrorhodopin + H2O <=> Dihydrobisanhydrobacterioruberin + Diphosphate (R12286, EC 2.5.1.150). Catalysed by lycopene elongase/hydratase (dihydrobisanhydrobacterioruberin-forming): ubiA.
Step 4: Dihydrobisanhydrobacterioruberin => Bisanhydrobacterioruberin. Dihydrobisanhydrobacterioruberin + Acceptor <=> Bisanhydrobacterioruberin + Reduced acceptor (R12709, EC 1.3.99.37). Catalysed by 1-hydroxy-2-isopentenylcarotenoid 3,4-desaturase: ABY42_12670.
Step 5: Bisanhydrobacterioruberin => Monoanhydrobacterioruberin. Monoanhydrobacterioruberin <=> Bisanhydrobacterioruberin + H2O (R12712, EC 4.2.1.161). Catalysed by bisanhydrobacterioruberin hydratase: ABY42_12660.
Step 6: Monoanhydrobacterioruberin => Bacterioruberin. Bacterioruberin <=> Monoanhydrobacterioruberin + H2O (R12711, EC 4.2.1.161). Catalysed by bisanhydrobacterioruberin hydratase: ABY42_12660.

Further reactions
- Geranylgeranyl diphosphate => Prephytoene diphosphate. 2 Geranylgeranyl diphosphate <=> Diphosphate + Prephytoene diphosphate (R02065, EC 2.5.1.32). Catalysed by 15-cis-phytoene synthase: ABY42_12645.
- Prephytoene diphosphate => 15-cis-Phytoene. Prephytoene diphosphate <=> Diphosphate + 15-cis-Phytoene (R04218, EC 2.5.1.32). Catalysed by 15-cis-phytoene synthase: ABY42_12645.
- Prephytoene diphosphate => 15-cis-Phytoene. Prephytoene diphosphate <=> all-trans-Phytoene + Diphosphate (R07270, EC 2.5.1.32). Catalysed by 15-cis-phytoene synthase: ABY42_12645.

Modules complete in this genome
- Bacterioruberin biosynthesis, archaea, lycopene => bacterioruberin (M01041)
